Pathway: RNA polymerase - Eubacterium sulci
KEGG pathway euu03020
Organism: Eubacterium sulci (Prokaryotes > Bacteria > Clostridia > unclassified Anaerovoracaceae)
The steps and any description are KEGG's general ones. This genome's genes are matched to them by orthology.
Class: Genetic Information Processing > Transcription

Genes:
  ADJ67_07470: DNA-directed RNA polymerase subunit beta [K03043; EC 2.7.7.6]
  ADJ67_07465: DNA-directed RNA polymerase subunit alpha/beta' [K03046; EC 2.7.7.6]
  ADJ67_01455: DNA-directed RNA polymerase subunit alpha [K03040; EC 2.7.7.6]
  ADJ67_05975: DNA-directed RNA polymerase subunit omega [K03060; EC 2.7.7.6]
